Valine, leucine, and isoleucine metabolism in Methylocapsa palsarum NE2
Subsystem of EMBL GEMs Methylocapsa palsarum NE2, a genome-scale metabolic model of Methylocapsa palsarum NE2. It holds 15 reactions and 11 genes.
The model file names no subsystems; reactions are grouped by the subsystem or pathway that their identifiers have in BiGG, VMH, KEGG or MetaCyc, so a group may be only a fragment of its pathway.

reaction | equation | compartment | EC | gene rule | PMID
ACHBS: 2-aceto-2-hydroxybutanoate synthase | 2-Oxobutanoate + H+ + Pyruvate → (S)-2-Aceto-2-hydroxybutanoate + CO2 | cytosol | 2.2.1.6 | WP_091679076.1 and WP_091679079.1 | -
KARA2: Ketol-acid reductoisomerase (2-Acetolactate) | (S)-2-Aceto-2-hydroxybutanoate + H+ + NADPH ⇌ (R)-2,3-Dihydroxy-3-methylpentanoate + NADP+ | cytosol | 1.1.1.86 | WP_091679082.1 | -
DHAD2: Dihydroxy-acid dehydratase (2,3-dihydroxy-3-methylpentanoate) | (R)-2,3-Dihydroxy-3-methylpentanoate → (S)-3-Methyl-2-oxopentanoate + H2O | cytosol | 4.2.1.9 | WP_091677232.1 | -
ILETA: Isoleucine transaminase | 2-Oxoglutarate + L-Isoleucine ⇌ (S)-3-Methyl-2-oxopentanoate + L-Glutamate | cytosol | 2.6.1.42 | WP_091675829.1 or WP_091675879.1 | -
LEUTA: Leucine transaminase | 2-Oxoglutarate + L-Leucine ⇌ 4-Methyl-2-oxopentanoate + L-Glutamate | cytosol | 2.6.1.67 | WP_091675829.1 | -
LEUTAi: Leucine transaminase (irreversible) | 4-Methyl-2-oxopentanoate + L-Glutamate → 2-Oxoglutarate + L-Leucine | cytosol | 2.6.1.67 | WP_091675879.1 | -
VALTA: Valine transaminase | 2-Oxoglutarate + L-Valine ⇌ 3-Methyl-2-oxobutanoate + L-Glutamate | cytosol | 2.6.1.6 | WP_091675829.1 or WP_091675879.1 | -
IPPS: 2-isopropylmalate synthase | 3-Methyl-2-oxobutanoate + Acetyl-CoA + H2O → 3-Carboxy-3-hydroxy-4-methylpentanoate + CoA + H+ | cytosol | 2.3.3.13 | WP_091680369.1 or WP_091682025.1 | -
IPPMIb: 2-isopropylmalate hydratase | 2-Isopropylmaleate + H2O ⇌ 3-Carboxy-3-hydroxy-4-methylpentanoate | cytosol | 4.2.1.33 | WP_091680429.1 or (WP_091680429.1 and WP_091681423.1) | -
ACLS: Acetolactate synthase | H+ + 2 Pyruvate → (S)-2-Acetolactate + CO2 | cytosol | 2.2.1.6 | WP_091679076.1 and WP_091679079.1 | -
KARA1: Ketol-acid reductoisomerase (2,3-dihydroxy-3-methylbutanoate) | (R)-2,3-Dihydroxy-3-methylbutanoate + NADP+ ⇌ (S)-2-Acetolactate + H+ + NADPH | cytosol | 1.1.1.86 | WP_091679082.1 | -
DHAD1: Dihydroxy-acid dehydratase (2,3-dihydroxy-3-methylbutanoate) | (R)-2,3-Dihydroxy-3-methylbutanoate → 3-Methyl-2-oxobutanoate + H2O | cytosol | 4.2.1.9 | WP_091677232.1 | -
IPMD: 3-isopropylmalate dehydrogenase | 3-Carboxy-2-hydroxy-4-methylpentanoate + NAD+ → 3-Carboxy-4-methyl-2-oxopentanoate + H+ + NADH | cytosol | 1.1.1.85 | WP_091685059.1 | -
OMCDC: 2-Oxo-4-methyl-3-carboxypentanoate decarboxylation | 3-Carboxy-4-methyl-2-oxopentanoate + H+ → 4-Methyl-2-oxopentanoate + CO2 | cytosol | 1.1.1.85 | none (spontaneous) | -
IPPMIa: 3-isopropylmalate dehydratase | 3-Carboxy-2-hydroxy-4-methylpentanoate ⇌ 2-Isopropylmaleate + H2O | cytosol | 4.2.1.33 | WP_091680429.1 or (WP_091680429.1 and WP_091681423.1) | -